Cellular respiration > oxidative phosphorylation > NADH dehydrogenase complex > non-core modules
Amborella trichopoda, MapMan bin assignment (PLAZA 5.0)

Identifier: 2.4.1.4
Parent bin: Cellular respiration > oxidative phosphorylation > NADH dehydrogenase complex
Child terms with annotated genes: Cellular respiration > oxidative phosphorylation > NADH dehydrogenase complex > non-core modules > alpha subcomplex (9); Cellular respiration > oxidative phosphorylation > NADH dehydrogenase complex > non-core modules > carbonic anhydrase component (gamma-CA) (1); Cellular respiration > oxidative phosphorylation > NADH dehydrogenase complex > non-core modules > component CAL (1); Cellular respiration > oxidative phosphorylation > NADH dehydrogenase complex > non-core modules > beta subcomplex (10); Cellular respiration > oxidative phosphorylation > NADH dehydrogenase complex > non-core modules > component NduFS4 (1); Cellular respiration > oxidative phosphorylation > NADH dehydrogenase complex > non-core modules > component NduFS5 (1); Cellular respiration > oxidative phosphorylation > NADH dehydrogenase complex > non-core modules > component NduFS6 (1); Cellular respiration > oxidative phosphorylation > NADH dehydrogenase complex > non-core modules > component NDUFC1 (3); Cellular respiration > oxidative phosphorylation > NADH dehydrogenase complex > non-core modules > component NDUFC2 (1); Cellular respiration > oxidative phosphorylation > NADH dehydrogenase complex > non-core modules > component P1 (1); Cellular respiration > oxidative phosphorylation > NADH dehydrogenase complex > non-core modules > component P2 (1)

Cellular respiration > oxidative phosphorylation > NADH dehydrogenase complex > non-core modules > alpha subcomplex (9):
- ATR0208G034
- ATR0582G276
- ATR0602G127
- ATR0721G154
- ATR0721G175
- ATR0736G077
- ATR0787G052
- ATR0829G118
- ATR1096G082

Cellular respiration > oxidative phosphorylation > NADH dehydrogenase complex > non-core modules > carbonic anhydrase component (gamma-CA) (1):
ATR0568G082

Cellular respiration > oxidative phosphorylation > NADH dehydrogenase complex > non-core modules > component CAL (1):
- ATR0626G207

Cellular respiration > oxidative phosphorylation > NADH dehydrogenase complex > non-core modules > beta subcomplex (10):
- ATR0105G007
- ATR0149G005
- ATR0564G257
- ATR0568G059
- ATR0605G299
- ATR0605G353
- ATR0661G361
- ATR0807G170
- ATR1089G102
- ATR1125G038

Cellular respiration > oxidative phosphorylation > NADH dehydrogenase complex > non-core modules > component NduFS4 (1):
ATR0739G156

Cellular respiration > oxidative phosphorylation > NADH dehydrogenase complex > non-core modules > component NduFS5 (1):
ATR0796G245

Cellular respiration > oxidative phosphorylation > NADH dehydrogenase complex > non-core modules > component NduFS6 (1):
ATR0829G044

Cellular respiration > oxidative phosphorylation > NADH dehydrogenase complex > non-core modules > component NDUFC1 (3):
ATR0721G079 ATR0174G019 ATR0763G077

Cellular respiration > oxidative phosphorylation > NADH dehydrogenase complex > non-core modules > component NDUFC2 (1):
- ATR0763G104

Cellular respiration > oxidative phosphorylation > NADH dehydrogenase complex > non-core modules > component P1 (1):
ATR0582G290

Cellular respiration > oxidative phosphorylation > NADH dehydrogenase complex > non-core modules > component P2 (1):
- ATR0609G030
